# Zpz_sc00792.1.g00060.1.sm.mk targets (part 4 of 7)

Organism: Zoysia pacifica
Source: PlantRegMap

Genes with the motif in their promoter, continued:
Zpz_sc00048.1.g00350.1.sm.mk, Zpz_sc01146.1.g00020.1.am.mk, Zpz_sc00480.1.g00020.1.sm.mkhc, Zpz_sc03152.1.g00010.1.am.mk, Zpz_sc02168.1.g00080.1.sm.mk, Zpz_sc00533.1.g00080.1.am.mkhc, Zpz_sc04959.1.g00020.1.am.mk, Zpz_sc00817.1.g00290.1.am.mk, Zpz_sc00377.1.g00230.1.es.mkhc, Zpz_sc00064.1.g00050.1.sm.mk, Zpz_sc01814.1.g00090.1.am.mk, Zpz_sc00048.1.g00720.1.am.mk, Zpz_sc02250.1.g00060.1.am.mk, Zpz_sc00623.1.g00120.1.es.mkhc, Zpz_sc01175.1.g00030.1.am.mk, Zpz_sc03328.1.g00070.1.am.mk, Zpz_sc00071.1.g00040.1.sm.mkhc, Zpz_sc00016.1.g00030.1.sm.mkhc, Zpz_sc03592.1.g00050.1.am.mk, Zpz_sc00371.1.g00400.1.sm.mkhc, Zpz_sc01578.1.g00050.1.sm.mk, Zpz_sc01579.1.g00130.1.sm.mkhc, Zpz_sc01468.1.g00120.1.sm.mkhc, Zpz_sc00644.1.g00270.1.am.mk, Zpz_sc00001.1.g03360.1.am.mk,
Zpz_sc04521.1.g00040.1.sm.mk, Zpz_sc02706.1.g00030.1.am.mk, Zpz_sc00007.1.g00470.1.sm.mk, Zpz_sc00792.1.g00230.1.am.mkhc, Zpz_sc00522.1.g00030.1.sm.mkhc, Zpz_sc02592.1.g00100.1.am.mk, Zpz_sc00084.1.g00610.1.es.mkhc, Zpz_sc01889.1.g00020.1.sm.mk, Zpz_sc01162.1.g00130.1.am.mk, Zpz_sc03745.1.g00040.1.am.mk, Zpz_sc00168.1.g00430.1.sm.mk, Zpz_sc00164.1.g00250.1.sm.mk, Zpz_sc00960.1.g00130.1.sm.mk, Zpz_sc01856.1.g00010.1.am.mk, Zpz_sc01808.1.g00100.1.sm.mkhc, Zpz_sc00181.1.g00600.1.am.mk, Zpz_sc00031.1.g00440.1.am.mk, Zpz_sc02431.1.g00110.1.am.mk, Zpz_sc00103.1.g00380.1.am.mk, Zpz_sc01913.1.g00110.1.sm.mkhc, Zpz_sc01325.1.g00090.1.sm.mk, Zpz_sc00146.1.g00680.1.sm.mk, Zpz_sc00502.1.g00090.1.am.mk, Zpz_sc00003.1.g02110.1.sm.mk, Zpz_sc01072.1.g00080.1.am.mk,
Zpz_sc01701.1.g00070.1.am.mkhc, Zpz_sc01713.1.g00110.1.am.mk, Zpz_sc02168.1.g00040.1.sm.mk, Zpz_sc03627.1.g00010.1.am.mk, Zpz_sc00739.1.g00040.1.sm.mk, Zpz_sc01567.1.g00060.1.sm.mk, Zpz_sc00480.1.g00180.1.am.mk, Zpz_sc00314.1.g00420.1.am.mk, Zpz_sc00563.1.g00180.1.sm.mkhc, Zpz_sc00011.1.g00390.1.am.mk, Zpz_sc01880.1.g00090.1.sm.mk, Zpz_sc01329.1.g00120.1.sm.mkhc, Zpz_sc00004.1.g00400.1.sm.mkhc, Zpz_sc01352.1.g00170.1.am.mk, Zpz_sc00155.1.g00500.1.am.mk, Zpz_sc00628.1.g00160.1.sm.mk, Zpz_sc00632.1.g00320.1.sm.mk, Zpz_sc00015.1.g00390.1.sm.mk, Zpz_sc00452.1.g00200.1.sm.mkhc, Zpz_sc00372.1.g00030.1.sm.mkhc, Zpz_sc00234.1.g00330.1.am.mk, Zpz_sc00001.1.g00570.1.sm.mk, Zpz_sc00569.1.g00060.1.am.mk, Zpz_sc01089.1.g00020.1.am.mk, Zpz_sc00004.1.g01550.1.am.mk,
Zpz_sc00773.1.g00020.1.sm.mkhc, Zpz_sc02848.1.g00020.1.sm.mkhc, Zpz_sc02785.1.g00030.1.am.mk, Zpz_sc01667.1.g00070.1.sm.mkhc, Zpz_sc00271.1.g00170.1.sm.mkhc, Zpz_sc01048.1.g00010.1.am.mk, Zpz_sc04202.1.g00040.1.am.mk, Zpz_sc00036.1.g00250.1.am.mk, Zpz_sc02227.1.g00030.1.sm.mkhc, Zpz_sc00168.1.g00220.1.am.mk, Zpz_sc00322.1.g00270.1.am.mk, Zpz_sc02076.1.g00040.1.sm.mkhc, Zpz_sc00358.1.g00100.1.sm.mkhc, Zpz_sc00713.1.g00250.1.sm.mkhc, Zpz_sc00001.1.g02620.1.am.mk, Zpz_sc00029.1.g00020.1.am.mk, Zpz_sc00322.1.g00050.1.sm.mk, Zpz_sc00792.1.g00220.1.am.mk, Zpz_sc01081.1.g00100.1.sm.mk, Zpz_sc01792.1.g00080.1.sm.mk, Zpz_sc00001.1.g00210.1.sm.mkhc, Zpz_sc02704.1.g00020.1.am.mkhc, Zpz_sc02717.1.g00120.1.sm.mkhc, Zpz_sc00090.1.g00290.1.sm.mk, Zpz_sc00321.1.g00050.1.sm.mk,
Zpz_sc01534.1.g00020.1.am.mk, Zpz_sc01026.1.g00220.1.sm.mkhc, Zpz_sc00631.1.g00270.1.es.mkhc, Zpz_sc00664.1.g00040.1.am.mk, Zpz_sc00166.1.g00330.1.am.mk, Zpz_sc00103.1.g00490.1.sm.mk, Zpz_sc03870.1.g00010.1.am.mkhc, Zpz_sc02182.1.g00090.1.sm.mkhc, Zpz_sc00398.1.g00320.1.am.mk, Zpz_sc01228.1.g00010.1.sm.mk, Zpz_sc00096.1.g00330.1.sm.mk, Zpz_sc00374.1.g00110.1.am.mk, Zpz_sc02839.1.g00080.1.sm.mkhc, Zpz_sc00636.1.g00240.1.sm.mkhc, Zpz_sc00001.1.g01780.1.sm.mkhc, Zpz_sc00024.1.g00680.1.sm.mk, Zpz_sc01430.1.g00040.1.am.mk, Zpz_sc00187.1.g00650.1.am.mk, Zpz_sc02489.1.g00020.1.sm.mkhc, Zpz_sc00148.1.g00600.1.am.mk, Zpz_sc02458.1.g00090.1.am.mkhc, Zpz_sc00090.1.g00300.1.am.mk, Zpz_sc00017.1.g01310.1.am.mk, Zpz_sc00938.1.g00160.1.sm.mkhc, Zpz_sc01373.1.g00200.1.sm.mkhc,
Zpz_sc00664.1.g00110.1.sm.mkhc, Zpz_sc00074.1.g00700.1.am.mk, Zpz_sc03273.1.g00050.1.sm.mkhc, Zpz_sc01070.1.g00140.1.sm.mk, Zpz_sc00750.1.g00070.1.am.mk, Zpz_sc00318.1.g00250.1.sm.mkhc, Zpz_sc01252.1.g00050.1.sm.mkhc, Zpz_sc00970.1.g00080.1.sm.mkhc, Zpz_sc00621.1.g00210.1.am.mk, Zpz_sc01051.1.g00140.1.sm.mkhc, Zpz_sc00015.1.g00540.1.sm.mk, Zpz_sc00021.1.g00280.1.sm.mk, Zpz_sc00120.1.g00080.1.am.mk, Zpz_sc00148.1.g00160.1.sm.mk, Zpz_sc00301.1.g00070.1.sm.mkhc, Zpz_sc02187.1.g00010.1.am.mk, Zpz_sc00730.1.g00230.1.sm.mk, Zpz_sc00562.1.g00280.1.sm.mkhc, Zpz_sc01126.1.g00310.1.am.mk, Zpz_sc03483.1.g00010.1.am.mk, Zpz_sc00764.1.g00240.1.am.mk, Zpz_sc00486.1.g00270.1.sm.mkhc, Zpz_sc03894.1.g00040.1.am.mk, Zpz_sc02892.1.g00060.1.sm.mk, Zpz_sc01511.1.g00120.1.am.mk,
Zpz_sc01518.1.g00060.1.sm.mkhc, Zpz_sc00889.1.g00300.1.am.mkhc, Zpz_sc00036.1.g00630.1.sm.mk, Zpz_sc00006.1.g00520.1.es.mkhc, Zpz_sc03722.1.g00030.1.am.mk, Zpz_sc02796.1.g00060.1.sm.mk, Zpz_sc02390.1.g00090.1.am.mk, Zpz_sc00195.1.g00240.1.sm.mkhc, Zpz_sc03909.1.g00030.1.sm.mk, Zpz_sc01485.1.g00150.1.sm.mk, Zpz_sc02066.1.g00060.1.sm.mk, Zpz_sc01186.1.g00020.1.am.mk, Zpz_sc02922.1.g00050.1.am.mk, Zpz_sc00084.1.g00160.1.sm.mkhc, Zpz_sc00365.1.g00260.1.sm.mk, Zpz_sc05338.1.g00010.1.am.mk, Zpz_sc01729.1.g00040.1.sm.mkhc, Zpz_sc00002.1.g00740.1.am.mk, Zpz_sc00769.1.g00170.1.sm.mkhc, Zpz_sc01392.1.g00060.1.sm.mkhc, Zpz_sc00055.1.g00610.1.sm.mkhc, Zpz_sc01643.1.g00080.1.sm.mkhc, Zpz_sc00760.1.g00240.1.sm.mkhc, Zpz_sc08529.1.g00010.1.am.mk, Zpz_sc01696.1.g00140.1.am.mk,
Zpz_sc02587.1.g00090.1.sm.mk, Zpz_sc01849.1.g00010.1.am.mk, Zpz_sc00518.1.g00210.1.sm.mk, Zpz_sc00434.1.g00080.1.sm.mkhc, Zpz_sc03310.1.g00050.1.sm.mkhc, Zpz_sc00309.1.g00180.1.am.mk, Zpz_sc00464.1.g00040.1.sm.mkhc, Zpz_sc00077.1.g00580.1.am.mkhc, Zpz_sc00780.1.g00130.1.sm.mkhc, Zpz_sc00980.1.g00170.1.sm.mkhc, Zpz_sc00374.1.g00320.1.am.mk, Zpz_sc02770.1.g00070.1.sm.mkhc, Zpz_sc00446.1.g00160.1.am.mk, Zpz_sc02632.1.g00060.1.sm.mkhc, Zpz_sc00259.1.g00530.1.sm.mkhc, Zpz_sc00314.1.g00070.1.sm.mkhc, Zpz_sc00750.1.g00030.1.sm.mkhc, Zpz_sc00867.1.g00020.1.sm.mk, Zpz_sc00236.1.g00200.1.sm.mkhc, Zpz_sc00659.1.g00150.1.sm.mkhc, Zpz_sc00190.1.g00170.1.am.mkhc, Zpz_sc02125.1.g00020.1.am.mk, Zpz_sc01733.1.g00110.1.sm.mk, Zpz_sc05178.1.g00010.1.sm.mk, Zpz_sc01697.1.g00070.1.am.mkhc,
Zpz_sc04830.1.g00010.1.sm.mkhc, Zpz_sc01506.1.g00040.1.am.mkhc, Zpz_sc01534.1.g00040.1.am.mk, Zpz_sc00166.1.g00170.1.sm.mkhc, Zpz_sc05736.1.g00010.1.am.mk, Zpz_sc02617.1.g00030.1.sm.mkhc, Zpz_sc03124.1.g00010.1.sm.mk, Zpz_sc03148.1.g00060.1.am.mk, Zpz_sc03089.1.g00050.1.sm.mkhc, Zpz_sc00823.1.g00190.1.sm.mk, Zpz_sc06042.1.g00010.1.sm.mk, Zpz_sc00263.1.g00110.1.sm.mk, Zpz_sc00534.1.g00200.1.sm.mkhc, Zpz_sc00639.1.g00040.1.am.mk, Zpz_sc00086.1.g00440.1.sm.mkhc, Zpz_sc00532.1.g00120.1.sm.mk, Zpz_sc01286.1.g00080.1.sm.mkhc, Zpz_sc00123.1.g00150.1.am.mkhc, Zpz_sc03950.1.g00020.1.sm.mkhc, Zpz_sc00563.1.g00030.1.am.mk, Zpz_sc00889.1.g00150.1.sm.mkhc, Zpz_sc00281.1.g00350.1.sm.mkhc, Zpz_sc00121.1.g00430.1.sm.mkhc, Zpz_sc01782.1.g00100.1.am.mk, Zpz_sc00052.1.g00150.1.am.mk,
Zpz_sc05088.1.g00020.1.am.mk, Zpz_sc00109.1.g00540.1.sm.mkhc, Zpz_sc00647.1.g00100.1.sm.mk, Zpz_sc02128.1.g00010.1.sm.mk, Zpz_sc00499.1.g00020.1.sm.mk, Zpz_sc00294.1.g00470.1.am.mk, Zpz_sc01727.1.g00060.1.am.mk, Zpz_sc03117.1.g00060.1.sm.mk, Zpz_sc00174.1.g00290.1.am.mkhc, Zpz_sc00391.1.g00350.1.sm.mkhc, Zpz_sc01676.1.g00210.1.sm.mkhc, Zpz_sc00793.1.g00030.1.am.mk, Zpz_sc00315.1.g00290.1.am.mk, Zpz_sc06217.1.g00020.1.am.mk, Zpz_sc00008.1.g00860.1.sm.mk, Zpz_sc00555.1.g00090.1.sm.mkhc, Zpz_sc03779.1.g00040.1.sm.mkhc, Zpz_sc01581.1.g00190.1.sm.mk, Zpz_sc00522.1.g00040.1.sm.mk, Zpz_sc00281.1.g00340.1.sm.mk, Zpz_sc00172.1.g00470.1.am.mk, Zpz_sc00124.1.g00110.1.am.mk, Zpz_sc00032.1.g00170.1.sm.mkhc, Zpz_sc00545.1.g00090.1.sm.mk, Zpz_sc00258.1.g00010.1.am.mk,
Zpz_sc01236.1.g00080.1.am.mk, Zpz_sc00506.1.g00170.1.am.mk, Zpz_sc00091.1.g00440.1.sm.mkhc, Zpz_sc01476.1.g00060.1.sm.mk, Zpz_sc00484.1.g00090.1.am.mk, Zpz_sc00048.1.g00320.1.am.mkhc, Zpz_sc00084.1.g00450.1.sm.mkhc, Zpz_sc01596.1.g00070.1.sm.mkhc, Zpz_sc01098.1.g00190.1.am.mk, Zpz_sc02531.1.g00010.1.sm.mkhc, Zpz_sc01115.1.g00010.1.sm.mkhc, Zpz_sc00083.1.g00250.1.sm.mkhc, Zpz_sc00062.1.g00110.1.am.mk, Zpz_sc00632.1.g00310.1.sm.mk, Zpz_sc00060.1.g00040.1.sm.mkhc, Zpz_sc04106.1.g00010.1.am.mk, Zpz_sc00490.1.g00110.1.sm.mkhc, Zpz_sc00009.1.g00190.1.am.mk, Zpz_sc02493.1.g00120.1.sm.mkhc, Zpz_sc02088.1.g00160.1.sm.mkhc, Zpz_sc00894.1.g00080.1.sm.mkhc, Zpz_sc00598.1.g00120.1.sm.mk, Zpz_sc00095.1.g00340.1.am.mk, Zpz_sc02100.1.g00080.1.sm.mk, Zpz_sc06000.1.g00020.1.sm.mkhc,
Zpz_sc00245.1.g00100.1.sm.mk, Zpz_sc04602.1.g00030.1.sm.mk, Zpz_sc00486.1.g00240.1.am.mk, Zpz_sc04497.1.g00030.1.am.mk, Zpz_sc04970.1.g00030.1.sm.mk, Zpz_sc00166.1.g00160.1.sm.mk, Zpz_sc02076.1.g00010.1.am.mk, Zpz_sc00003.1.g01180.1.am.mk, Zpz_sc00329.1.g00070.1.sm.mk, Zpz_sc01443.1.g00170.1.sm.mkhc, Zpz_sc00435.1.g00390.1.sm.mkhc, Zpz_sc00255.1.g00150.1.sm.mkhc, Zpz_sc00633.1.g00230.1.sm.mk, Zpz_sc02330.1.g00080.1.am.mkhc, Zpz_sc00004.1.g00690.1.sm.mk, Zpz_sc00497.1.g00080.1.sm.mkhc, Zpz_sc03883.1.g00050.1.sm.mk, Zpz_sc00645.1.g00130.1.am.mk, Zpz_sc00250.1.g00170.1.sm.mk, Zpz_sc00132.1.g00340.1.sm.mkhc, Zpz_sc00111.1.g00150.1.am.mk, Zpz_sc02319.1.g00110.1.sm.mk, Zpz_sc06235.1.g00020.1.sm.mkhc, Zpz_sc00158.1.g00090.1.am.mkhc, Zpz_sc01911.1.g00010.1.sm.mk,
Zpz_sc02506.1.g00100.1.am.mkhc, Zpz_sc00220.1.g00150.1.sm.mkhc, Zpz_sc01746.1.g00080.1.sm.mk, Zpz_sc00035.1.g00150.1.sm.mk, Zpz_sc04474.1.g00030.1.am.mk, Zpz_sc00716.1.g00030.1.am.mkhc, Zpz_sc01162.1.g00080.1.sm.mkhc, Zpz_sc05640.1.g00030.1.sm.mk, Zpz_sc00195.1.g00210.1.am.mk, Zpz_sc00047.1.g00310.1.sm.mkhc, Zpz_sc03906.1.g00030.1.am.mk, Zpz_sc00410.1.g00220.1.sm.mk, Zpz_sc02724.1.g00090.1.sm.mk, Zpz_sc01470.1.g00120.1.sm.mkhc, Zpz_sc07128.1.g00010.1.am.mk, Zpz_sc02362.1.g00070.1.am.mk, Zpz_sc01797.1.g00030.1.am.mk, Zpz_sc00075.1.g00240.1.sm.mkhc, Zpz_sc00228.1.g00020.1.am.mkhc, Zpz_sc03099.1.g00030.1.am.mk, Zpz_sc00497.1.g00140.1.sm.mkhc, Zpz_sc00005.1.g00330.1.sm.mk, Zpz_sc03700.1.g00030.1.am.mk, Zpz_sc02634.1.g00010.1.sm.mk, Zpz_sc03674.1.g00040.1.am.mk,
Zpz_sc01452.1.g00040.1.am.mk, Zpz_sc01516.1.g00190.1.sm.mk, Zpz_sc00002.1.g01450.1.sm.mkhc, Zpz_sc00604.1.g00040.1.sm.mk, Zpz_sc01116.1.g00070.1.sm.mk, Zpz_sc00856.1.g00080.1.sm.mk, Zpz_sc02291.1.g00060.1.sm.mkhc, Zpz_sc00365.1.g00400.1.am.mk, Zpz_sc00046.1.g00850.1.am.mk, Zpz_sc00235.1.g00510.1.sm.mkhc, Zpz_sc02563.1.g00030.1.sm.mk, Zpz_sc03384.1.g00010.1.am.mk, Zpz_sc01627.1.g00010.1.am.mk, Zpz_sc02958.1.g00010.1.sm.mkhc, Zpz_sc00040.1.g00180.1.sm.mk, Zpz_sc00363.1.g00400.1.am.mkhc, Zpz_sc00115.1.g00050.1.sm.mk, Zpz_sc01935.1.g00050.1.am.mk, Zpz_sc01946.1.g00030.1.sm.mk, Zpz_sc00201.1.g00150.1.sm.mkhc, Zpz_sc02429.1.g00010.1.sm.mkhc, Zpz_sc00274.1.g00080.1.sm.mkhc, Zpz_sc00328.1.g00150.1.am.mk, Zpz_sc00550.1.g00140.1.sm.mkhc, Zpz_sc02182.1.g00010.1.sm.mkhc,
Zpz_sc06414.1.g00010.1.am.mk, Zpz_sc03082.1.g00010.1.am.mk, Zpz_sc00101.1.g00230.1.sm.mk, Zpz_sc01322.1.g00190.1.am.mkhc, Zpz_sc00358.1.g00440.1.sm.mkhc, Zpz_sc01916.1.g00070.1.sm.mk, Zpz_sc01057.1.g00150.1.sm.mk, Zpz_sc02118.1.g00160.1.am.mk, Zpz_sc00149.1.g00620.1.am.mk, Zpz_sc01536.1.g00090.1.sm.mk, Zpz_sc00585.1.g00270.1.sm.mkhc, Zpz_sc00859.1.g00170.1.sm.mkhc, Zpz_sc03054.1.g00040.1.sm.mkhc, Zpz_sc01127.1.g00050.1.am.mk, Zpz_sc02012.1.g00010.1.sm.mk, Zpz_sc02162.1.g00050.1.sm.mkhc, Zpz_sc00261.1.g00570.1.sm.mkhc, Zpz_sc00620.1.g00150.1.sm.mk, Zpz_sc01527.1.g00100.1.sm.mkhc, Zpz_sc01026.1.g00070.1.sm.mkhc, Zpz_sc01373.1.g00090.1.sm.mkhc, Zpz_sc00548.1.g00060.1.sm.mkhc, Zpz_sc00104.1.g00580.1.am.mk, Zpz_sc00240.1.g00080.1.sm.mk, Zpz_sc00928.1.g00040.1.sm.mkhc,
Zpz_sc02072.1.g00110.1.am.mkhc, Zpz_sc01936.1.g00030.1.am.mk, Zpz_sc02746.1.g00030.1.sm.mk, Zpz_sc00259.1.g00080.1.sm.mk, Zpz_sc00867.1.g00030.1.am.mk, Zpz_sc03591.1.g00050.1.am.mk, Zpz_sc01310.1.g00030.1.sm.mkhc, Zpz_sc00816.1.g00070.1.sm.mk, Zpz_sc02022.1.g00010.1.am.mk, Zpz_sc02044.1.g00060.1.am.mk, Zpz_sc00096.1.g00550.1.sm.mk, Zpz_sc00562.1.g00230.1.sm.mkhc, Zpz_sc00923.1.g00230.1.sm.mk, Zpz_sc00132.1.g00070.1.am.mk, Zpz_sc00857.1.g00200.1.am.mk, Zpz_sc00278.1.g00180.1.am.mk, Zpz_sc02508.1.g00080.1.sm.mk, Zpz_sc03745.1.g00010.1.am.mkhc, Zpz_sc00339.1.g00240.1.am.mk, Zpz_sc00020.1.g00420.1.am.mk, Zpz_sc00034.1.g00280.1.sm.mkhc, Zpz_sc05037.1.g00030.1.sm.mk, Zpz_sc03505.1.g00040.1.sm.mk, Zpz_sc00535.1.g00220.1.am.mk, Zpz_sc01263.1.g00070.1.am.mk,
Zpz_sc00796.1.g00170.1.sm.mkhc, Zpz_sc02668.1.g00050.1.am.mk, Zpz_sc00481.1.g00240.1.am.mk, Zpz_sc00002.1.g00780.1.sm.mkhc, Zpz_sc00947.1.g00130.1.am.mk, Zpz_sc00090.1.g00610.1.sm.mkhc, Zpz_sc01753.1.g00050.1.sm.mkhc, Zpz_sc01694.1.g00020.1.sm.mkhc, Zpz_sc03258.1.g00080.1.sm.mk, Zpz_sc03170.1.g00050.1.am.mk, Zpz_sc02378.1.g00050.1.am.mk, Zpz_sc00039.1.g00080.1.am.mk, Zpz_sc01221.1.g00240.1.sm.mk, Zpz_sc02550.1.g00030.1.am.mk, Zpz_sc01708.1.g00070.1.sm.mkhc, Zpz_sc01554.1.g00070.1.am.mkhc, Zpz_sc01508.1.g00020.1.es.mkhc, Zpz_sc00521.1.g00140.1.sm.mk, Zpz_sc00469.1.g00020.1.am.mk, Zpz_sc00289.1.g00360.1.es.mkhc, Zpz_sc02439.1.g00040.1.am.mk, Zpz_sc00107.1.g00220.1.am.mkhc, Zpz_sc00192.1.g00230.1.sm.mk, Zpz_sc02333.1.g00040.1.sm.mkhc, Zpz_sc02969.1.g00040.1.am.mk,
Zpz_sc00065.1.g00040.1.sm.mk, Zpz_sc02441.1.g00030.1.am.mk, Zpz_sc03102.1.g00030.1.am.mkhc, Zpz_sc02098.1.g00080.1.sm.mk, Zpz_sc00057.1.g00140.1.am.mk, Zpz_sc00013.1.g00020.1.sm.mkhc, Zpz_sc00709.1.g00030.1.am.mk, Zpz_sc00378.1.g00210.1.am.mk, Zpz_sc01792.1.g00010.1.am.mk, Zpz_sc01833.1.g00010.1.sm.mk, Zpz_sc04272.1.g00030.1.am.mk, Zpz_sc03551.1.g00010.1.am.mk, Zpz_sc02567.1.g00030.1.sm.mkhc, Zpz_sc03981.1.g00050.1.am.mk, Zpz_sc00050.1.g00570.1.sm.mkhc, Zpz_sc01088.1.g00210.1.sm.mkhc, Zpz_sc00433.1.g00130.1.sm.mkhc, Zpz_sc02733.1.g00030.1.am.mk, Zpz_sc00765.1.g00200.1.sm.mkhc, Zpz_sc03402.1.g00060.1.sm.mkhc, Zpz_sc01380.1.g00050.1.sm.mk, Zpz_sc01630.1.g00090.1.sm.mkhc, Zpz_sc01121.1.g00200.1.am.mk, Zpz_sc03692.1.g00040.1.am.mk, Zpz_sc01122.1.g00060.1.sm.mkhc,
Zpz_sc00167.1.g00250.1.am.mk, Zpz_sc00013.1.g00840.1.sm.mk, Zpz_sc03583.1.g00060.1.am.mk, Zpz_sc01253.1.g00230.1.sm.mkhc, Zpz_sc02405.1.g00060.1.am.mk, Zpz_sc00045.1.g00410.1.sm.mk, Zpz_sc00450.1.g00050.1.sm.mk, Zpz_sc01238.1.g00060.1.sm.mkhc, Zpz_sc00762.1.g00020.1.am.mkhc, Zpz_sc00045.1.g00720.1.sm.mkhc, Zpz_sc01744.1.g00040.1.sm.mkhc, Zpz_sc04208.1.g00030.1.sm.mkhc, Zpz_sc03628.1.g00030.1.am.mkhc, Zpz_sc00635.1.g00280.1.sm.mk, Zpz_sc01086.1.g00100.1.sm.mkhc, Zpz_sc00035.1.g00620.1.sm.mk, Zpz_sc00029.1.g00930.1.am.mk, Zpz_sc01347.1.g00050.1.am.mk, Zpz_sc03204.1.g00060.1.am.mk, Zpz_sc01529.1.g00010.1.sm.mk, Zpz_sc01894.1.g00060.1.am.mk, Zpz_sc00151.1.g00300.1.sm.mk, Zpz_sc05807.1.g00010.1.am.mk, Zpz_sc02772.1.g00050.1.am.mkhc, Zpz_sc00135.1.g00380.1.am.mk,
Zpz_sc00155.1.g00470.1.am.mk, Zpz_sc00530.1.g00330.1.sm.mkhc, Zpz_sc00792.1.g00050.1.am.mk, Zpz_sc00830.1.g00040.1.sm.mkhc, Zpz_sc00559.1.g00200.1.sm.mk, Zpz_sc02117.1.g00170.1.am.mk, Zpz_sc00478.1.g00030.1.am.mk, Zpz_sc00222.1.g00090.1.am.mk, Zpz_sc02807.1.g00040.1.sm.mkhc, Zpz_sc00258.1.g00020.1.am.mk, Zpz_sc03415.1.g00030.1.sm.mk, Zpz_sc00587.1.g00130.1.sm.mkhc, Zpz_sc00809.1.g00120.1.sm.mkhc, Zpz_sc01350.1.g00060.1.sm.mkhc, Zpz_sc00257.1.g00210.1.am.mkhc, Zpz_sc00448.1.g00220.1.sm.mk, Zpz_sc03627.1.g00020.1.sm.mkhc, Zpz_sc01687.1.g00150.1.sm.mkhc, Zpz_sc00953.1.g00020.1.sm.mk, Zpz_sc01154.1.g00050.1.am.mk, Zpz_sc00428.1.g00060.1.am.mk, Zpz_sc00802.1.g00160.1.am.mkhc, Zpz_sc03548.1.g00020.1.sm.mkhc, Zpz_sc02393.1.g00100.1.am.mkhc, Zpz_sc04176.1.g00010.1.am.mk,
Zpz_sc01852.1.g00070.1.am.mk, Zpz_sc00046.1.g00340.1.am.mk, Zpz_sc02880.1.g00020.1.am.mk, Zpz_sc01751.1.g00010.1.sm.mkhc, Zpz_sc00138.1.g00100.1.sm.mkhc, Zpz_sc01698.1.g00090.1.sm.mk, Zpz_sc00056.1.g00310.1.am.mk, Zpz_sc01879.1.g00020.1.am.mk, Zpz_sc00481.1.g00160.1.sm.mkhc, Zpz_sc01291.1.g00160.1.am.mkhc, Zpz_sc00818.1.g00250.1.sm.mkhc, Zpz_sc00935.1.g00080.1.sm.mkhc, Zpz_sc00253.1.g00260.1.am.mk, Zpz_sc01109.1.g00140.1.am.mkhc, Zpz_sc00222.1.g00190.1.sm.mkhc, Zpz_sc00509.1.g00140.1.am.mk, Zpz_sc00042.1.g00280.1.sm.mk, Zpz_sc00007.1.g00190.1.am.mk, Zpz_sc00292.1.g00070.1.am.mkhc, Zpz_sc00620.1.g00030.1.am.mk, Zpz_sc01537.1.g00030.1.sm.mkhc, Zpz_sc00095.1.g00500.1.sm.mkhc, Zpz_sc00258.1.g00450.1.sm.mkhc, Zpz_sc00772.1.g00210.1.sm.mkhc, Zpz_sc00448.1.g00270.1.sm.mkhc,
Zpz_sc01322.1.g00080.1.am.mk, Zpz_sc01820.1.g00070.1.sm.mk, Zpz_sc00522.1.g00180.1.am.mk, Zpz_sc00881.1.g00110.1.am.mk, Zpz_sc01916.1.g00060.1.sm.mkhc, Zpz_sc00559.1.g00190.1.sm.mkhc, Zpz_sc02118.1.g00020.1.am.mkhc, Zpz_sc00301.1.g00160.1.am.mk, Zpz_sc00588.1.g00370.1.sm.mkhc, Zpz_sc00699.1.g00370.1.sm.mk, Zpz_sc03180.1.g00020.1.sm.mk, Zpz_sc00529.1.g00210.1.sm.mk, Zpz_sc00418.1.g00040.1.sm.mkhc, Zpz_sc01998.1.g00070.1.sm.mkhc, Zpz_sc04905.1.g00030.1.am.mk, Zpz_sc00543.1.g00030.1.am.mk, Zpz_sc00684.1.g00030.1.am.mk, Zpz_sc01625.1.g00110.1.sm.mkhc, Zpz_sc01375.1.g00060.1.sm.mkhc, Zpz_sc03377.1.g00070.1.am.mk, Zpz_sc00363.1.g00200.1.am.mkhc, Zpz_sc00811.1.g00040.1.sm.mkhc, Zpz_sc01369.1.g00110.1.sm.mk, Zpz_sc00345.1.g00230.1.sm.mk, Zpz_sc00045.1.g00480.1.am.mkhc,
Zpz_sc00565.1.g00110.1.am.mk, Zpz_sc00035.1.g00180.1.am.mk, Zpz_sc01953.1.g00080.1.am.mk, Zpz_sc00470.1.g00330.1.am.mkhc, Zpz_sc02441.1.g00040.1.am.mk, Zpz_sc00465.1.g00080.1.sm.mkhc, Zpz_sc00645.1.g00330.1.sm.mk, Zpz_sc00074.1.g00180.1.am.mk, Zpz_sc00796.1.g00050.1.sm.mk, Zpz_sc00817.1.g00240.1.am.mk, Zpz_sc04773.1.g00030.1.am.mk, Zpz_sc00276.1.g00060.1.am.mk, Zpz_sc05023.1.g00020.1.am.mk, Zpz_sc01988.1.g00010.1.am.mk, Zpz_sc01503.1.g00010.1.am.mk, Zpz_sc00928.1.g00190.1.am.mk, Zpz_sc00244.1.g00220.1.am.mk, Zpz_sc01488.1.g00150.1.sm.mkhc, Zpz_sc00555.1.g00160.1.am.mk, Zpz_sc02304.1.g00050.1.sm.mk, Zpz_sc00927.1.g00250.1.sm.mk, Zpz_sc01414.1.g00120.1.sm.mkhc, Zpz_sc01894.1.g00100.1.sm.mkhc, Zpz_sc01939.1.g00020.1.am.mk, Zpz_sc02769.1.g00030.1.sm.mkhc,
Zpz_sc03150.1.g00040.1.sm.mkhc, Zpz_sc00231.1.g00170.1.sm.mk, Zpz_sc01096.1.g00130.1.sm.mk, Zpz_sc00587.1.g00180.1.am.mk, Zpz_sc03819.1.g00030.1.sm.mk, Zpz_sc01938.1.g00030.1.am.mk, Zpz_sc00895.1.g00070.1.sm.mkhc, Zpz_sc00448.1.g00070.1.am.mk, Zpz_sc00472.1.g00220.1.am.mk, Zpz_sc01528.1.g00150.1.sm.mkhc, Zpz_sc00260.1.g00030.1.am.mk, Zpz_sc00902.1.g00120.1.sm.mk, Zpz_sc00416.1.g00110.1.sm.mk, Zpz_sc00237.1.g00400.1.am.mk, Zpz_sc00772.1.g00150.1.sm.mkhc, Zpz_sc00313.1.g00160.1.sm.mkhc, Zpz_sc00443.1.g00230.1.sm.mkhc, Zpz_sc03161.1.g00070.1.sm.mk, Zpz_sc01773.1.g00100.1.sm.mk, Zpz_sc00069.1.g00600.1.sm.mkhc, Zpz_sc00240.1.g00420.1.am.mk, Zpz_sc01334.1.g00020.1.am.mk, Zpz_sc00758.1.g00030.1.am.mk, Zpz_sc00517.1.g00290.1.sm.mkhc, Zpz_sc01431.1.g00140.1.am.mk,
Zpz_sc00074.1.g00690.1.sm.mk, Zpz_sc01214.1.g00040.1.am.mk, Zpz_sc00254.1.g00300.1.am.mkhc, Zpz_sc04552.1.g00010.1.sm.mk, Zpz_sc00315.1.g00370.1.sm.mkhc, Zpz_sc01789.1.g00100.1.sm.mkhc, Zpz_sc00372.1.g00350.1.sm.mk, Zpz_sc01536.1.g00010.1.sm.mk, Zpz_sc08632.1.g00010.1.am.mk, Zpz_sc03149.1.g00020.1.am.mk, Zpz_sc00090.1.g00660.1.am.mk, Zpz_sc02295.1.g00050.1.am.mk, Zpz_sc00897.1.g00280.1.sm.mkhc, Zpz_sc01072.1.g00150.1.sm.mk, Zpz_sc00420.1.g00180.1.sm.mk, Zpz_sc00127.1.g00350.1.sm.mkhc, Zpz_sc02127.1.g00110.1.sm.mkhc, Zpz_sc00513.1.g00130.1.sm.mk, Zpz_sc01341.1.g00090.1.sm.mk, Zpz_sc04136.1.g00050.1.am.mk, Zpz_sc00140.1.g00440.1.sm.mkhc, Zpz_sc01551.1.g00130.1.sm.mkhc, Zpz_sc01700.1.g00050.1.am.mk, Zpz_sc00307.1.g00020.1.am.mk, Zpz_sc00351.1.g00330.1.am.mkhc,
Zpz_sc01790.1.g00030.1.am.mk, Zpz_sc00774.1.g00060.1.sm.mkhc, Zpz_sc00524.1.g00040.1.sm.mkhc, Zpz_sc01149.1.g00140.1.sm.mkhc, Zpz_sc03534.1.g00060.1.sm.mk, Zpz_sc01826.1.g00010.1.sm.mkhc, Zpz_sc02232.1.g00020.1.sm.mkhc, Zpz_sc00534.1.g00210.1.sm.mk, Zpz_sc00012.1.g00750.1.am.mk, Zpz_sc00228.1.g00220.1.sm.mkhc, Zpz_sc01125.1.g00090.1.am.mk, Zpz_sc00007.1.g00430.1.am.mkhc, Zpz_sc00096.1.g00610.1.sm.mkhc, Zpz_sc00180.1.g00470.1.sm.mk, Zpz_sc01998.1.g00090.1.am.mk, Zpz_sc03271.1.g00070.1.am.mk, Zpz_sc01017.1.g00210.1.sm.mk, Zpz_sc00209.1.g00140.1.am.mkhc, Zpz_sc00440.1.g00080.1.am.mk, Zpz_sc02423.1.g00010.1.sm.mk, Zpz_sc00020.1.g00960.1.sm.mk, Zpz_sc00508.1.g00020.1.sm.mk, Zpz_sc01427.1.g00150.1.sm.mkhc, Zpz_sc00713.1.g00230.1.am.mk, Zpz_sc00144.1.g00010.1.am.mk,
Zpz_sc01516.1.g00270.1.sm.mkhc, Zpz_sc06000.1.g00010.1.am.mk, Zpz_sc01660.1.g00010.1.am.mk, Zpz_sc00839.1.g00100.1.sm.mk, Zpz_sc01919.1.g00090.1.am.mk, Zpz_sc01262.1.g00040.1.sm.mk, Zpz_sc00086.1.g00340.1.am.mk, Zpz_sc00652.1.g00250.1.am.mk, Zpz_sc01657.1.g00190.1.am.mk, Zpz_sc03894.1.g00030.1.am.mk, Zpz_sc02087.1.g00020.1.am.mk, Zpz_sc01425.1.g00100.1.sm.mk, Zpz_sc00381.1.g00100.1.am.mk, Zpz_sc02554.1.g00020.1.am.mk, Zpz_sc00391.1.g00220.1.am.mk, Zpz_sc00328.1.g00140.1.sm.mk, Zpz_sc00760.1.g00350.1.sm.mkhc, Zpz_sc00157.1.g00600.1.am.mk, Zpz_sc00477.1.g00120.1.am.mk, Zpz_sc00174.1.g00300.1.sm.mk, Zpz_sc01246.1.g00110.1.am.mk, Zpz_sc02013.1.g00160.1.am.mkhc, Zpz_sc01246.1.g00100.1.am.mk, Zpz_sc01721.1.g00070.1.am.mk, Zpz_sc00077.1.g00020.1.sm.mkhc,
Zpz_sc00003.1.g01260.1.sm.mk, Zpz_sc00671.1.g00030.1.am.mk, Zpz_sc00246.1.g00240.1.am.mk, Zpz_sc02219.1.g00040.1.sm.mkhc, Zpz_sc01718.1.g00070.1.sm.mk, Zpz_sc00298.1.g00160.1.sm.mkhc, Zpz_sc00025.1.g00270.1.am.mk, Zpz_sc04215.1.g00040.1.am.mk, Zpz_sc00140.1.g00090.1.am.mk, Zpz_sc02317.1.g00010.1.sm.mkhc, Zpz_sc00905.1.g00140.1.sm.mkhc, Zpz_sc01987.1.g00080.1.sm.mk, Zpz_sc00664.1.g00100.1.sm.mkhc, Zpz_sc00014.1.g00170.1.sm.mk, Zpz_sc00223.1.g00360.1.sm.mkhc, Zpz_sc00007.1.g01730.1.sm.mkhc, Zpz_sc00563.1.g00110.1.am.mk, Zpz_sc00028.1.g00340.1.sm.mk, Zpz_sc01803.1.g00160.1.sm.mkhc, Zpz_sc02361.1.g00080.1.sm.mk, Zpz_sc00111.1.g00160.1.am.mkhc, Zpz_sc00050.1.g00560.1.am.mk, Zpz_sc02525.1.g00030.1.am.mk, Zpz_sc00322.1.g00590.1.sm.mk, Zpz_sc01745.1.g00130.1.sm.mk,
Zpz_sc05782.1.g00010.1.am.mk, Zpz_sc00026.1.g00060.1.sm.mkhc, Zpz_sc03404.1.g00070.1.am.mk, Zpz_sc01714.1.g00120.1.am.mk, Zpz_sc01156.1.g00100.1.sm.mkhc, Zpz_sc05076.1.g00020.1.sm.mk, Zpz_sc02457.1.g00010.1.am.mk, Zpz_sc02496.1.g00040.1.sm.mkhc, Zpz_sc00045.1.g00450.1.am.mkhc, Zpz_sc00637.1.g00030.1.am.mk, Zpz_sc00966.1.g00100.1.sm.mk, Zpz_sc00175.1.g00350.1.am.mk, Zpz_sc00316.1.g00460.1.am.mk, Zpz_sc00195.1.g00140.1.sm.mkhc, Zpz_sc00017.1.g00500.1.am.mk, Zpz_sc03783.1.g00020.1.sm.mkhc, Zpz_sc00109.1.g00410.1.am.mk, Zpz_sc02320.1.g00010.1.sm.mk, Zpz_sc00340.1.g00050.1.sm.mk, Zpz_sc00319.1.g00030.1.am.mk, Zpz_sc03671.1.g00020.1.am.mk, Zpz_sc01430.1.g00150.1.sm.mkhc, Zpz_sc01299.1.g00170.1.sm.mk, Zpz_sc01796.1.g00140.1.sm.mkhc, Zpz_sc00084.1.g00570.1.sm.mkhc,
Zpz_sc02206.1.g00100.1.am.mkhc, Zpz_sc00007.1.g00220.1.sm.mk, Zpz_sc00003.1.g01890.1.sm.mk, Zpz_sc00007.1.g00450.1.sm.mkhc, Zpz_sc00020.1.g00850.1.sm.mkhc, Zpz_sc01635.1.g00090.1.am.mkhc, Zpz_sc03018.1.g00050.1.sm.mk, Zpz_sc00148.1.g00080.1.sm.mk, Zpz_sc00782.1.g00070.1.sm.mk, Zpz_sc01491.1.g00100.1.sm.mk, Zpz_sc00160.1.g00220.1.sm.mkhc, Zpz_sc04601.1.g00010.1.sm.mkhc, Zpz_sc00209.1.g00240.1.sm.mk, Zpz_sc00331.1.g00030.1.am.mk, Zpz_sc02258.1.g00090.1.am.mk, Zpz_sc01858.1.g00030.1.sm.mkhc, Zpz_sc00839.1.g00130.1.sm.mkhc, Zpz_sc02550.1.g00010.1.sm.mkhc, Zpz_sc00134.1.g00110.1.am.mkhc, Zpz_sc03937.1.g00010.1.am.mk, Zpz_sc00004.1.g00680.1.sm.mkhc, Zpz_sc00002.1.g01120.1.sm.mkhc, Zpz_sc03536.1.g00030.1.sm.mk, Zpz_sc00036.1.g00480.1.sm.mk, Zpz_sc00481.1.g00090.1.sm.mk,
Zpz_sc01789.1.g00060.1.sm.mkhc, Zpz_sc00069.1.g00120.1.sm.mkhc, Zpz_sc01847.1.g00100.1.am.mk, Zpz_sc02312.1.g00040.1.sm.mkhc, Zpz_sc00382.1.g00050.1.sm.mkhc, Zpz_sc02794.1.g00070.1.am.mk, Zpz_sc00220.1.g00180.1.am.mkhc, Zpz_sc04158.1.g00030.1.am.mk, Zpz_sc00912.1.g00240.1.sm.mkhc, Zpz_sc01057.1.g00080.1.sm.mk, Zpz_sc02333.1.g00030.1.sm.mk, Zpz_sc00699.1.g00200.1.sm.mkhc, Zpz_sc02311.1.g00010.1.sm.mkhc, Zpz_sc03853.1.g00040.1.am.mk, Zpz_sc01013.1.g00120.1.sm.mkhc, Zpz_sc02366.1.g00110.1.sm.mkhc, Zpz_sc00478.1.g00010.1.am.mkhc, Zpz_sc02826.1.g00060.1.sm.mk, Zpz_sc00815.1.g00090.1.sm.mkhc, Zpz_sc01064.1.g00090.1.sm.mk, Zpz_sc01705.1.g00050.1.sm.mk, Zpz_sc00659.1.g00350.1.am.mk, Zpz_sc01707.1.g00080.1.am.mk, Zpz_sc00615.1.g00150.1.am.mkhc, Zpz_sc01884.1.g00040.1.sm.mk
